Sulfur metabolism - Microbulbifer aggregans
KEGG pathway micc00920
Organism: Microbulbifer aggregans (Prokaryotes > Bacteria > other Gammaproteobacteria > Microbulbifer)
Projected from a reference pathway through KEGG orthologs, so not all of it need apply to this organism.
Class: Metabolism > Energy metabolism

Cysteine biosynthesis, serine => cysteine (module M00021, complete in this genome)
1. L-Serine => O-Acetyl-L-serine. L-Serine + Acetyl-CoA <=> O-Acetyl-L-serine + CoA (R00586, EC 2.3.1.30). Catalysed by serine O-acetyltransferase: cysE_2 (AUP74_01680), cysE_1 (AUP74_01222).
2. O-Acetyl-L-serine + Hydrogen sulfide => L-Cysteine. O-Acetyl-L-serine + Hydrogen sulfide <=> L-Cysteine + Acetate (R00897, EC 2.5.1.47). Catalysed by cysteine synthase: cysK (AUP74_00706).

Assimilatory sulfate reduction, sulfate => H2S (module M00176, partly present)
1. Sulfate <=> Adenylyl sulfate. ATP + Sulfate <=> Diphosphate + Adenylyl sulfate (R00529, EC 2.7.7.4). Catalysed by sulfate adenylyltransferase: sat (AUP74_03399).
2. Adenylyl sulfate => 3'-Phosphoadenylyl sulfate. ATP + Adenylyl sulfate <=> ADP + 3'-Phosphoadenylyl sulfate (R00509, EC 2.7.1.25). Catalysed by adenylylsulfate kinase: cysC (AUP74_02352).
3. 3'-Phosphoadenylyl sulfate => Sulfite. Thioredoxin + 3'-Phosphoadenylyl sulfate <=> Thioredoxin disulfide + Sulfite + Adenosine 3',5'-bisphosphate (R02021, EC 1.8.4.8). Catalysed by phosphoadenosine phosphosulfate reductase: cysH (AUP74_00909).
4. Sulfite <=> Hydrogen sulfide. Hydrogen sulfide + 3 NADP+ + 3 H2O <=> Sulfite + 3 NADPH + 3 H+ (R00858, EC 1.8.1.2). Catalysed by sulfite reductase (NADPH) hemoprotein beta-component: sir (AUP74_02675).

Dimethylsulfoniopropionate (DMSP) degradation, demethylation pathway, DMSP => methanethiol (module M00990, partly present)
1. S,S-Dimethyl-beta-propiothetin => 3-(Methylthio)propanoate. Reaction R10333. No gene is listed for this step.
2. 3-(Methylthio)propanoate => 3-(Methylthio)propanoyl-CoA. ATP + 3-(Methylthio)propanoate + CoA <=> AMP + Diphosphate + 3-(Methylthio)propanoyl-CoA (R10820, EC 6.2.1.44). Catalysed by 3-(methylthio)propionyl---CoA ligase: AUP74_01532.
3. 3-(Methylthio)propanoyl-CoA => 3-(Methylthio)acryloyl-CoA. 3-(Methylthio)propanoyl-CoA + Acceptor <=> 3-(Methylthio)acryloyl-CoA + Reduced acceptor (R11130, EC 1.3.99.41). Catalysed by 3-(methylsulfanyl)propanoyl-CoA dehydrogenase: mmgC_2 (AUP74_01251), mmgC_3 (AUP74_02220).
4. 3-(Methylthio)acryloyl-CoA => Methanethiol + Acetaldehyde. Reaction R10936. No gene is listed for this step.

Further reactions
* 3'-Phosphoadenylyl sulfate => Adenylyl sulfate. 3'-Phosphoadenylyl sulfate + H2O <=> Adenylyl sulfate + Orthophosphate (R00508, EC 3.1.3.7). Catalysed by 3'(2'), 5'-bisphosphate nucleotidase: cysQ (AUP74_00705).
* O-Succinyl-L-homoserine + Hydrogen sulfide => Succinate + L-Homocysteine. O-Succinyl-L-homoserine + Hydrogen sulfide <=> L-Homocysteine + Succinate (R01288, EC 2.5.1.-). Catalysed by O-succinylhomoserine sulfhydrylase: metZ (AUP74_03231).
* Methanethiol => Hydrogen sulfide. Methanethiol + Oxygen + H2O <=> Hydrogen sulfide + Formaldehyde + Hydrogen peroxide (R01851, EC 1.8.3.4). Catalysed by methanethiol oxidase: AUP74_00252.
* Thiosulfate => Sulfite. Thiosulfate + Cyanide ion <=> Sulfite + Thiocyanate (R01931, EC 2.8.1.1). Catalysed by thiosulfate/3-mercaptopyruvate sulfurtransferase: rhdA (AUP74_01170), sseA (AUP74_02697).
* L-Homoserine => O-Succinyl-L-homoserine. Succinyl-CoA + L-Homoserine <=> CoA + O-Succinyl-L-homoserine (R01777, EC 2.3.1.46). Catalysed by homoserine O-acetyltransferase/O-succinyltransferase: metX (AUP74_01118).

Modules complete in this genome
* Cysteine biosynthesis, serine => cysteine (M00021)
